# Protein export - Spironucleus salmonicida
KEGG pathway ssao03060
Organism: Spironucleus salmonicida (Eukaryotes > Protists > Metamonada > Diplomonads)
The steps and any description are KEGG's general ones. This genome's genes are matched to them by orthology.
Only part of this genome's gene assignments is listed here.
Class: Genetic Information Processing > Folding, sorting and degradation

[Genes]
  SS50377_25099 (94299122): arsenite/tail-anchored protein-transporting ATPase [K01551; EC 7.3.2.7, 7.3.-.-]
  SS50377_28024 (94302047): signal recognition particle subunit SRP19 [K03105]
  SS50377_27984 (94302007): signal recognition particle subunit SRP54 [K03106; EC 3.6.5.4]
  SS50377_20906 (94294929): protein transport protein SEC61 subunit gamma and related proteins [K07342]
  SS50377_23516 (94297539): endoplasmic reticulum chaperone BiP [K09490; EC 5.6.1.10]
  SS50377_23520 (94297543): endoplasmic reticulum chaperone BiP [K09490; EC 5.6.1.10]
  SS50377_23526 (94297549): endoplasmic reticulum chaperone BiP [K09490; EC 5.6.1.10]
  SS50377_22269 (94296292): protein transport protein SEC61 subunit alpha [K10956]
  SS50377_22282 (94296305): protein transport protein SEC61 subunit alpha [K10956]
  SS50377_20808 (94294831): signal peptidase complex subunit 1 [K12946; EC 3.4.-.-]
  SS50377_20813 (94294836): signal peptidase complex subunit 1 [K12946; EC 3.4.-.-]
  SS50377_26947 (94300970): signal peptidase I [K13280; EC 3.4.21.89]
  SS50377_27431 (94301454): signal recognition particle receptor subunit alpha [K13431]
  SS50377_22509 (94296532): small glutamine-rich tetratricopeptide repeat-containing protein alpha [K16365]
  SS50377_22742 (94296765): SRP-independent targeting protein 2 [K27164]
  SS50377_22751 (94296774): SRP-independent targeting protein 2 [K27164]
  SS50377_22776 (94296799): SRP-independent targeting protein 2 [K27164]
